Organism: Edwardsiella tarda FL6-60. Proteins placed by automatic annotation (unreviewed entries).

Sub-pathway: 7,8-dihydroneopterin triphosphate from GTP
Step 1 of 1: GTP cyclohydrolase I (EC 3.5.4.16). Genes: folE (ETAF_1078, A0A0H3DTB9)
  GTP + H2O = 7,8-dihydroneopterin 3'-triphosphate + formate + H(+) [RHEA:17473]

Pathway: 7,8-dihydroneopterin triphosphate biosynthesis (cofactor biosynthesis) in Edwardsiella tarda FL6-60.
